UMP biosynthesis via de novo pathway in Podilymbus podiceps

Class: Pyrimidine metabolism. Proteins placed by automatic annotation (unreviewed entries).

Sub-pathway: orotate from (S)-dihydroorotate (quinone route)
Step 1 of 1: dihydroorotate dehydrogenase (quinone) (EC 1.3.5.2). Genes: Dhodh (PODPOD_R06993, A0A7L0T493)
  (S)-dihydroorotate + a quinone = orotate + a quinol [RHEA:30187]

Sub-pathway: UMP from orotate
Step 2 of 2: orotidine-5'-phosphate decarboxylase (EC 4.1.1.23); orotate phosphoribosyltransferase (EC 2.4.2.10). Genes: Umps (PODPOD_R03821, A0A7L0SNR6)
  orotidine 5'-phosphate + H(+) = UMP + CO2 [RHEA:11596]
  orotidine 5'-phosphate + diphosphate = orotate + 5-phospho-alpha-D-ribose 1-diphosphate [RHEA:10380]
